Glycolysis in Bacillus oleivorans

Class: Carbohydrate degradation. Proteins placed by automatic annotation (unreviewed entries).

Sub-pathway: D-glyceraldehyde 3-phosphate and glycerone phosphate from D-glucose
Step 2 of 4: glucose-6-phosphate isomerase (EC 5.3.1.9). Genes: pgi (SAMN05877753_11159, A0A285D5Y2)
  alpha-D-glucose 6-phosphate = beta-D-fructose 6-phosphate [RHEA:11816]
Step 3 of 4: 6-phosphofructokinase (EC 2.7.1.11). Genes: pfkA (SAMN05877753_105193, A0A285CV27)
  beta-D-fructose 6-phosphate + ATP = beta-D-fructose 1,6-bisphosphate + ADP + H(+) [RHEA:16109]

Sub-pathway: D-glyceraldehyde 3-phosphate from glycerone phosphate
Step 1 of 1: triose-phosphate isomerase (EC 5.3.1.1). Genes: tpiA (SAMN05877753_106101, A0A285CY71)
  D-glyceraldehyde 3-phosphate = dihydroxyacetone phosphate [RHEA:18585]

Sub-pathway: pyruvate from D-glyceraldehyde 3-phosphate
Step 2 of 5: phosphoglycerate kinase (EC 2.7.2.3). Genes: pgk (SAMN05877753_106102, A0A285CYC4)
  (2R)-3-phosphoglycerate + ATP = (2R)-3-phospho-glyceroyl phosphate + ADP [RHEA:14801]
Step 3 of 5: phosphoglycerate mutase (2,3-diphosphoglycerate-dependent) (EC 5.4.2.11); phosphoglycerate mutase (2,3-diphosphoglycerate-independent) (EC 5.4.2.12). Genes: gpmI (SAMN05877753_106100, A0A285CYP4)
  (2R)-2-phosphoglycerate = (2R)-3-phosphoglycerate [RHEA:15901]
Step 4 of 5: phosphopyruvate hydratase (EC 4.2.1.11). Genes: eno (SAMN05877753_10699, A0A285D020)
  (2R)-2-phosphoglycerate = phosphoenolpyruvate + H2O [RHEA:10164]
Step 5 of 5: pyruvate kinase (EC 2.7.1.40). Genes: SAMN05877753_105194 (A0A285CV51)
  pyruvate + ATP = phosphoenolpyruvate + ADP + H(+) [RHEA:18157]
